Gluconeogenesis in Leucobacter denitrificans

Class: Carbohydrate biosynthesis. Proteins placed by automatic annotation (unreviewed entries).

Member: phosphoenolpyruvate carboxykinase (GTP) (EC 4.1.1.32). Genes: pckG (H9L06_11310, A0A7G9S4K7)
  oxaloacetate + GTP = phosphoenolpyruvate + GDP + CO2 [RHEA:10388]
Member: fructose-bisphosphatase (EC 3.1.3.11). Genes: glpX (H9L06_04605, A0A7G9S6W9)
  beta-D-fructose 1,6-bisphosphate + H2O = beta-D-fructose 6-phosphate + phosphate [RHEA:11064]
Member: triose-phosphate isomerase (EC 5.3.1.1). Genes: tpiA (H9L06_02295, A0A7G9S5T3)
  D-glyceraldehyde 3-phosphate = dihydroxyacetone phosphate [RHEA:18585]
Member: pyruvate carboxylase (EC 6.4.1.1). Genes: H9L06_07100 (A0A7G9S7Y2)
  hydrogencarbonate + pyruvate + ATP = oxaloacetate + ADP + phosphate + H(+) [RHEA:20844]
